# Methane metabolism - Escherichia coli BL21(DE3)
KEGG pathway ebl00680
Organism: Escherichia coli BL21(DE3) (Prokaryotes > Bacteria > Enterobacteria > Escherichia)
Derived from the reference map by orthology, which does not show that the pathway is active here.
Class: Metabolism > Energy metabolism

Methane is metabolized principally by methanotrophs and methanogens in the global carbon cycle. Methanotrophs consume methane as the only source of carbon, while methanogens produce methane as a metabolic byproduct. Methylotrophs, which are microorganisms that can obtain energy for growth by oxidizing one-carbon compounds, such as methanol and methane, are situated between methanotrophs and methanogens. Methanogens can obtain energy for growth by converting a limited number of substrates to methane under anaerobic conditions. Three types of methanogenic pathways are known: CO2 to methane, methanol to methane, and acetate to methane. Methanogens use 2-mercaptoethanesulfonate (CoM; coenzyme M) as the terminal methyl carrier in methanogenesis and have four enzymes for CoM biosynthesis. Coenzyme B-Coenzyme M heterodisulfide reductase (Hdr), requiring for the final reaction steps of methanogenic pathway, is divided into two types: cytoplasmic HdrABC in most methanogens and membrane-bound HdrED in Methanosarcina species. In methanotrophs and methyltrophs methane is oxidized to form formaldehyde, which is at the diverging point for further oxidation to CO2 for energy source and assimilation for biosynthesis. There are three pathways that convert formaldehyde to C2 or C3 compounds: serine pathway, ribulose monophosphate pathway, and xylulose monophosphate pathway. The first two pathways are found in prokaryotes and the third is found in yeast. As a special case of methylotrophs, various amines can be used as carbon sources in trimethylamine metabolism.

Serine biosynthesis, glycerate-3P => serine (module M00020, complete in this genome)
Step 1: 3-Phospho-D-glycerate => 3-Phosphonooxypyruvate. 3-Phospho-D-glycerate + NAD+ <=> 3-Phosphonooxypyruvate + NADH + H+ (R01513, EC 1.1.1.95). Catalysed by D-3-phosphoglycerate dehydrogenase / 2-oxoglutarate reductase: serA (ECD_02744).
Step 2: 3-Phosphonooxypyruvate => O-Phospho-L-serine. O-Phospho-L-serine + 2-Oxoglutarate <=> 3-Phosphonooxypyruvate + L-Glutamate (R04173, EC 2.6.1.52). Catalysed by phosphoserine aminotransferase: serC (ECD_00911).
Step 3: O-Phospho-L-serine => L-Serine. O-Phospho-L-serine + H2O <=> L-Serine + Orthophosphate (R00582, EC 3.1.3.3). Catalysed by phosphoserine phosphatase: serB (ECD_04264).

Formaldehyde assimilation, xylulose monophosphate pathway (module M00344, partly present)
Step 1: Formaldehyde => Glycerone. Reaction R01440. No gene is listed for this step.
Step 2: Glycerone => Glycerone phosphate. Reaction R01011. No gene is listed for this step.
Step 3: Glycerone phosphate <=> D-Fructose 1,6-bisphosphate. D-Fructose 1,6-bisphosphate <=> Glycerone phosphate + D-Glyceraldehyde 3-phosphate (R01068, EC 4.1.2.13). Catalysed by fructose-bisphosphate aldolase, class II: fbaA (ECD_02756); fructose-bisphosphate aldolase, class I: fbaB (ECD_02025).
Step 4: D-Fructose 1,6-bisphosphate => D-Fructose 6-phosphate. D-Fructose 1,6-bisphosphate + H2O <=> D-Fructose 6-phosphate + Orthophosphate (R00762, EC 3.1.3.11). Catalysed by fructose-1,6-bisphosphatase II: yggF (ECD_02761), glpX (ECD_03810); fructose-1,6-bisphosphatase I: fbp (ECD_04100).

Further reactions
  Glycine => L-Serine. 5,10-Methylenetetrahydrofolate + Glycine + H2O <=> Tetrahydrofolate + L-Serine (R00945, EC 2.1.2.1). Catalysed by glycine hydroxymethyltransferase: glyA (ECD_02443).
  2-Phospho-D-glycerate <=> Phosphoenolpyruvate. 2-Phospho-D-glycerate <=> Phosphoenolpyruvate + H2O (R00658, EC 4.2.1.11). Catalysed by enolase 1/2/3: eno (ECD_02624).
  Phosphoenolpyruvate => Oxaloacetate. Orthophosphate + Oxaloacetate <=> H2O + Phosphoenolpyruvate + CO2 (R00345, EC 4.1.1.31). Catalysed by phosphoenolpyruvate carboxylase: ppc (ECD_03841).
  Oxaloacetate => (S)-Malate. (S)-Malate + NAD+ <=> Oxaloacetate + NADH + H+ (R00342, EC 1.1.1.37). Catalysed by malate dehydrogenase: mdh (ECD_03096).
  Acetate <=> Acetyl phosphate. ATP + Acetate <=> ADP + Acetyl phosphate (R00315, EC 2.7.2.1). Catalysed by acetate kinase: ackA (ECD_02221).
  Acetyl phosphate <=> Acetyl-CoA. Acetyl-CoA + Orthophosphate <=> CoA + Acetyl phosphate (R00230, EC 2.3.1.8). Catalysed by phosphate acetyltransferase: pta (ECD_02222).
  Acetate <=> Acetyl-CoA. ATP + Acetate + CoA <=> AMP + Diphosphate + Acetyl-CoA (R00235, EC 6.2.1.1). Catalysed by acetyl-CoA synthetase: acs (ECD_03941).
  (2R)-3-Sulfolactate => 3-Sulfopyruvate. (2R)-3-Sulfolactate + NAD+ <=> 3-Sulfopyruvate + NADH + H+ (R07136, EC 1.1.1.37). Catalysed by malate dehydrogenase: mdh.
  D-Fructose 6-phosphate => D-Fructose 1,6-bisphosphate. ATP + D-Fructose 6-phosphate <=> ADP + D-Fructose 1,6-bisphosphate (R00756, EC 2.7.1.11). Catalysed by 6-phosphofructokinase 1: pfkA (ECD_03801); 6-phosphofructokinase 2: pfkB (ECD_01692).
  L-Serine => 5,10-Methylenetetrahydromethanopterin. L-Serine + 5,6,7,8-Tetrahydromethanopterin <=> 5,10-Methylenetetrahydromethanopterin + Glycine + H2O (R09099, EC 2.1.2.1). Catalysed by glycine hydroxymethyltransferase: glyA.
  2-Phospho-D-glycerate <=> 3-Phospho-D-glycerate (R01518, EC 5.4.2.11, 5.4.2.12). Catalysed by 2,3-bisphosphoglycerate-dependent phosphoglycerate mutase: gpmA (ECD_00708); 2,3-bisphosphoglycerate-independent phosphoglycerate mutase: gpmM (ECD_03470); 2,3-bisphosphoglycerate-dependent phosphoglycerate mutase: ytjC (ECD_04271).
  Formate => CO2. Formate + NAD+ <=> H+ + CO2 + NADH (R00519, EC 1.17.1.9). Catalysed by formate dehydrogenase major subunit: fdoG (ECD_03779); formate dehydrogenase iron-sulfur subunit: fdoH (ECD_03778); formate dehydrogenase subunit gamma: fdoI (ECD_03777).
  CO2 => Formate. CO2 + Hydrogen <=> Formate (R12754, EC 1.17.98.5). Catalysed by formate dehydrogenase (hydrogenase) / hydrogen-dependent carbon dioxide reductase: fdhF (ECD_03951).
  Pyruvate => Phosphoenolpyruvate. ATP + Pyruvate + H2O <=> AMP + Phosphoenolpyruvate + Orthophosphate (R00199, EC 2.7.9.2). Catalysed by pyruvate, water dikinase: ppsA (ECD_01671).
  S-(Hydroxymethyl)glutathione => S-Formylglutathione. S-(Hydroxymethyl)glutathione + NAD+ <=> S-Formylglutathione + NADH + H+ (R06983, EC 1.1.1.284). Catalysed by S-(hydroxymethyl)glutathione dehydrogenase / alcohol dehydrogenase: frmA (ECD_00310).
  S-Formylglutathione => Formate. S-Formylglutathione + H2O <=> Formate + Glutathione (R00527, EC 3.1.2.12). Catalysed by S-formylglutathione hydrolase: frmB (ECD_00309), yeiG (ECD_02083).
  Trimethylamine N-oxide => Trimethylamine. Trimethylamine + 2 Ferricytochrome c + H2O <=> Trimethylamine N-oxide + 2 Ferrocytochrome c + 2 H+ (R02560, EC 1.7.2.3). Catalysed by trimethylamine-N-oxide reductase (cytochrome c): torA (ECD_01000); trimethylamine-N-oxide reductase (cytochrome c): torZ (ECD_01843).

Other genes on the map
  torC (ECD_00999): trimethylamine N-oxide (TMAO) reductase I, cytochrome c-type subunit [K03532]
  torD (ECD_01001): TorA-maturation chaperone [K03533]
  torY (ECD_01844): TMAO reductase III (TorYZ), cytochrome c-type subunit [K07821]

Modules complete in this genome
  Serine biosynthesis, glycerate-3P => serine (M00020)
